UDP-alpha-D-glucuronate biosynthesis in Streptomyces pluripotens

Class: Nucleotide-sugar biosynthesis. Proteins placed by automatic annotation (unreviewed entries).

Sub-pathway: UDP-alpha-D-glucuronate from UDP-alpha-D-glucose
Step 1 of 1: UDP-glucose 6-dehydrogenase (EC 1.1.1.22). Genes: LK07_13090 (A0A221NZ81)
  UDP-alpha-D-glucose + 2 NAD(+) + H2O = UDP-alpha-D-glucuronate + 2 NADH + 3 H(+) [RHEA:23596]
